Hydrolases: acting on carbon-sulfur bonds (EC 3.13) in the metabolic network rhea_AQUAE of Aquifex aeolicus (strain VF5)

- adenosylhomocysteinase: S-adenosyl-L-homocysteine + H2O <=> adenosine + L-homocysteine [generic compartment 1]. Genes: ahcY. EC 3.13.2.1
